# Exopolysaccharide biosynthesis - Metapseudomonas furukawaii
KEGG pathway pfuw00543
Organism: Metapseudomonas furukawaii (Prokaryotes > Bacteria > other Gammaproteobacteria > Metapseudomonas)
The steps and any description are KEGG's general ones. This genome's genes are matched to them by orthology.
Class: Metabolism > Glycan biosynthesis and metabolism

Extracellular polysaccharides or exopolysaccharides (EPS) are diverse macromolecules synthesized by microorganisms and secreted into the surrounding environment. Major parts of biofilms for bacterial communities are formed by exopolysaccharides, such as colonic acid, alginate, Psl polysaccharide, poly-N-acetyl-glucosamine and vibrio polysaccharide. Other examples of EPSs include amylovoran and stewartan in plant-pathogenic bacteria, as well as industrially used xanthan.

Genes
- KF707C_10570: serine acetyltransferase [K00640; EC 2.3.1.30]
- KF707C_26020: serine acetyltransferase [K00640; EC 2.3.1.30]
- KF707C_11160: alginate biosynthesis protein Alg8 [K19290; EC 2.4.1.33]
- KF707C_11150: alginate biosynthesis protein Alg44 [K19291; EC 2.4.1.33]
- KF707C_11060: alginate O-acetyltransferase complex protein AlgF [K19296]
